# External stimuli response > symbiont > lipid biosynthesis

Organism: Marchantia polymorpha
Source: MapMan bin assignment (PLAZA 5.0)

External stimuli response > symbiont > lipid biosynthesis > palmitoyl-ACP thioesterase (FatM) (2):
Mapoly0023s0056, Mapoly0168s0018

External stimuli response > symbiont > lipid biosynthesis > glycerol-3-phosphate acyl transferase (RAM2) (1):
Mapoly0074s0011

Identifier: 26.10.3
Parent bin: External stimuli response > symbiont
Child terms with annotated genes: External stimuli response > symbiont > lipid biosynthesis > palmitoyl-ACP thioesterase (FatM) (2); External stimuli response > symbiont > lipid biosynthesis > glycerol-3-phosphate acyl transferase (RAM2) (1)
